Vesicle trafficking > multi-pathway trafficking regulation > vesicle tethering > RAB-GTPase membrane association > RAB-GDI displacement factor (GDF) activities > B-G-class Rab-GDF protein
Glycine max, MapMan bin assignment (MapMan store resource 533)

Identifier: 22.5.2.4.3.2
Parent bin: Vesicle trafficking > multi-pathway trafficking regulation > vesicle tethering > RAB-GTPase membrane association > RAB-GDI displacement factor (GDF) activities

Genes assigned to this bin (21):
- LOC100526887 (putative PRA1 family protein)
- LOC100777017 (PRA1 family protein F3)
- LOC100778374 (PRA1 family protein B3)
- LOC100781470 (PRA1 family protein D)
- LOC100786904 (PRA1 family protein B4)
- LOC100787322 (PRA1 family protein F2)
- LOC100788152 (PRA1 family protein F3)
- LOC100789765 (PRA1 family protein F2)
- LOC100790708 (PRA1 family protein E)
- LOC100794255 (PRA1 family protein F2)
- LOC100796142 (PRA1 family protein B3)
- LOC100799270 (PRA1 family protein B3)
- LOC100799802 (PRA1 family protein F2)
- LOC100801690 (PRA1 family protein B4)
- LOC100804273 (PRA1 family protein B4)
- LOC100809527 (PRA1 family protein E)
- LOC100813181 (PRA1 family protein F2)
- LOC100815700 (PRA1 family protein F4)
- LOC100816074 (PRA1 family protein F3)
- LOC102669622 (PRA1 family protein B4)
- LOC112998165 (PRA1 family protein B4)
